# Cyanoamino acid metabolism - Temperatibacter marinus
KEGG pathway tmk00460
Organism: Temperatibacter marinus (Prokaryotes > Bacteria > Alphaproteobacteria > Temperatibacter)
Derived from the reference map by orthology, which does not show that the pathway is active here.
Class: Metabolism > Metabolism of other amino acids

[Reactions]
  alpha-Aminopropiononitrile => Alanine. alpha-Aminopropiononitrile + 2 H2O <=> Alanine + Ammonia (R03542, EC 3.5.5.1). Catalysed by nitrilase: QGN29_14180.
  gamma-Amino-gamma-cyanobutanoate => Glutamate. gamma-Amino-gamma-cyanobutanoate + 2 H2O <=> Glutamate + Ammonia (R01887, EC 3.5.5.1). Catalysed by nitrilase: QGN29_14180.
  L-Asparagine => L-Aspartate. L-Asparagine + H2O <=> L-Aspartate + Ammonia (R00485, EC 3.5.1.1). Catalysed by L-asparaginase: QGN29_10800; L-asparaginase / beta-aspartyl-peptidase: QGN29_10780.
  3-Cyano-L-alanine => gamma-Glutamyl-beta-cyanoalanine. 3-Cyano-L-alanine + L-Glutamate <=> gamma-Glutamyl-beta-cyanoalanine + H2O (R03970, EC 2.3.2.2). Catalysed by gamma-glutamyltranspeptidase / glutathione hydrolase: ggt (QGN29_06525), ggt (QGN29_07770).
  3-Aminopropiononitrile => gamma-Glutamyl-beta-aminopropiononitrile. 3-Aminopropiononitrile + L-Glutamate <=> gamma-Glutamyl-beta-aminopropiononitrile + H2O (R03971, EC 2.3.2.2). Catalysed by gamma-glutamyltranspeptidase / glutathione hydrolase: ggt.
  Dhurrin => (S)-4-Hydroxymandelonitrile. Dhurrin + H2O <=> (S)-4-Hydroxymandelonitrile + beta-D-Glucose (R10035, EC 3.2.1.21). Catalysed by beta-glucosidase: QGN29_04245.
  Glycine <=> L-Serine. 5,10-Methylenetetrahydrofolate + Glycine + H2O <=> Tetrahydrofolate + L-Serine (R00945, EC 2.1.2.1). Catalysed by glycine hydroxymethyltransferase: glyA (QGN29_11765).
  Prunasin => Mandelonitrile. Prunasin + H2O <=> Mandelonitrile + D-Glucose (R02558, EC 3.2.1.21). Catalysed by beta-glucosidase: QGN29_04245.
  Amygdalin => Prunasin. Prunasin + D-Glucose <=> Amygdalin + H2O (R02985, EC 3.2.1.21). Catalysed by beta-glucosidase: QGN29_04245.
  Lotaustralin => (2R)-2-Hydroxy-2-methylbutanenitrile. Lotaustralin + H2O <=> (2R)-2-Hydroxy-2-methylbutanenitrile + beta-D-Glucose (R10039, EC 3.2.1.21). Catalysed by beta-glucosidase: QGN29_04245.
  Linamarin => Acetone cyanohydrin. Linamarin + H2O <=> Acetone cyanohydrin + beta-D-Glucose (R10040, EC 3.2.1.21). Catalysed by beta-glucosidase: QGN29_04245.
